One subsystem of Gut microbiome atlas model msp_1310, a genome-scale metabolic model of unclassified Flavonifractor (metagenomic species pangenome msp_1310): 9 reactions.
The model file names no subsystems; reactions are grouped by the subsystem or pathway that their identifiers have in BiGG, VMH, KEGG or MetaCyc, so a group may be only a fragment of its pathway.

- D-Citramalate <=> H2O + Citraconate in the cytosol. (R)-2-Methylmalate hydro-lyase (EC 4.2.1.35), no gene assigned.
- H2O + Citraconate <=> D-erythro-3-Methylmalate in the cytosol. rxn02751, no gene assigned.
- 2-Isopropylmalate <=> H2O + 2-Isopropylmaleate in the cytosol. 2-Isopropylmalate hydro-lyase (EC 4.2.1.33), no gene assigned.
- 3-Isopropylmalate <=> H2O + 2-Isopropylmaleate in the cytosol. 3-Isopropylmalate hydro-lyase (EC 4.2.1.33), no gene assigned.
- NADPH + H+ + 2-Oxo-3-hydroxyisovalerate => NADP + 2,3-Dihydroxy-isovalerate in the cytosol. (R)-2,3-Dihydroxy-3-methylbutanoate:NADP+ oxidoreductase (EC 1.1.1.86), no gene assigned.
- Pyruvate + H+ + 2-Oxobutyrate => CO2 + 2-Aceto-2-hydroxybutanoate in the cytosol. 2-aceto-2-hydroxybutanoate synthase (EC 4.1.3.18), no gene assigned.
- 2-Aceto-2-hydroxybutanoate <=> (R)-3-Hydroxy-3-methyl-2-oxopentanoate in the cytosol. (S)-2-Aceto-2-hydroxybutanoate:NADP+ oxidoreductase (isomerizing) (EC 1.1.1.86, 5.4.99.3), no gene assigned.
- NADPH + H+ + (R)-3-Hydroxy-3-methyl-2-oxopentanoate => NADP + 2,3-Dihydroxy-3-methylvalerate in the cytosol. (R)-2,3-Dihydroxy-3-methylpentanoate:NADP+ oxidoreductase (EC 1.1.1.86), no gene assigned.
- 2,3-Dihydroxy-3-methylvalerate => H2O + 3MOP in the cytosol. (R)-2,3-Dihydroxy-3-methylpentanoate hydro-lyase (EC 4.2.1.9), no gene assigned.

Subsystem: Valine, leucine and isoleucine biosynthesis